Regulon: MELO3C006430 targets (part 2 of 2)
Species: Cucumis melo
Database: PlantRegMap
Method: promoter scan with the factor's binding motif, no further support

Genes with the motif in their promoter, continued:
MELO3C012780, MELO3C012785, MELO3C012788, MELO3C012790, MELO3C012800, MELO3C012818, MELO3C012820, MELO3C012823, MELO3C012832, MELO3C012844, MELO3C012850, MELO3C012871, MELO3C012896, MELO3C012926, MELO3C012932, MELO3C012936, MELO3C012951, MELO3C012961, MELO3C012976, MELO3C012995, MELO3C013015, MELO3C013026, MELO3C013041, MELO3C013043, MELO3C013058,
MELO3C013061, MELO3C013065, MELO3C013088, MELO3C013090, MELO3C013095, MELO3C013112, MELO3C013115, MELO3C013117, MELO3C013144, MELO3C013150, MELO3C013152, MELO3C013166, MELO3C013168, MELO3C013169, MELO3C013171, MELO3C013179, MELO3C013182, MELO3C013185, MELO3C013193, MELO3C013201, MELO3C013206, MELO3C013233, MELO3C013245, MELO3C013247, MELO3C013248,
MELO3C013252, MELO3C013258, MELO3C013262, MELO3C013264, MELO3C013297, MELO3C013303, MELO3C013306, MELO3C013312, MELO3C013316, MELO3C013328, MELO3C013335, MELO3C013342, MELO3C013351, MELO3C013366, MELO3C013378, MELO3C013382, MELO3C013389, MELO3C013415, MELO3C013432, MELO3C013433, MELO3C013438, MELO3C013443, MELO3C013461, MELO3C013468, MELO3C013475,
MELO3C013487, MELO3C013494, MELO3C013500, MELO3C013503, MELO3C013505, MELO3C013513, MELO3C013523, MELO3C013548, MELO3C013549, MELO3C013563, MELO3C013575, MELO3C013582, MELO3C013597, MELO3C013599, MELO3C013607, MELO3C013616, MELO3C013631, MELO3C013648, MELO3C013649, MELO3C013660, MELO3C013674, MELO3C013679, MELO3C013693, MELO3C013694, MELO3C013709,
MELO3C013710, MELO3C013716, MELO3C013727, MELO3C013748, MELO3C013755, MELO3C013783, MELO3C013784, MELO3C013789, MELO3C013802, MELO3C013810, MELO3C013817, MELO3C013821, MELO3C013835, MELO3C013860, MELO3C013863, MELO3C013864, MELO3C013876, MELO3C013883, MELO3C013886, MELO3C013891, MELO3C013896, MELO3C013903, MELO3C013907, MELO3C013921, MELO3C013939,
MELO3C013941, MELO3C013948, MELO3C013980, MELO3C013987, MELO3C013990, MELO3C014018, MELO3C014043, MELO3C014046, MELO3C014056, MELO3C014070, MELO3C014081, MELO3C014096, MELO3C014101, MELO3C014116, MELO3C014122, MELO3C014123, MELO3C014151, MELO3C014159, MELO3C014165, MELO3C014168, MELO3C014174, MELO3C014182, MELO3C014186, MELO3C014187, MELO3C014188,
MELO3C014198, MELO3C014209, MELO3C014262, MELO3C014265, MELO3C014267, MELO3C014269, MELO3C014280, MELO3C014296, MELO3C014303, MELO3C014304, MELO3C014311, MELO3C014330, MELO3C014347, MELO3C014360, MELO3C014369, MELO3C014377, MELO3C014404, MELO3C014407, MELO3C014409, MELO3C014422, MELO3C014428, MELO3C014430, MELO3C014433, MELO3C014434, MELO3C014445,
MELO3C014471, MELO3C014478, MELO3C014479, MELO3C014486, MELO3C014489, MELO3C014490, MELO3C014507, MELO3C014509, MELO3C014539, MELO3C014552, MELO3C014556, MELO3C014557, MELO3C014564, MELO3C014574, MELO3C014584, MELO3C014585, MELO3C014586, MELO3C014596, MELO3C014601, MELO3C014612, MELO3C014621, MELO3C014654, MELO3C014656, MELO3C014657, MELO3C014672,
MELO3C014686, MELO3C014690, MELO3C014706, MELO3C014739, MELO3C014787, MELO3C014797, MELO3C014804, MELO3C014815, MELO3C014819, MELO3C014829, MELO3C014830, MELO3C014831, MELO3C014834, MELO3C014891, MELO3C014906, MELO3C014913, MELO3C014926, MELO3C014934, MELO3C014935, MELO3C014975, MELO3C014981, MELO3C014986, MELO3C014990, MELO3C014993, MELO3C015018,
MELO3C015020, MELO3C015041, MELO3C015042, MELO3C015047, MELO3C015117, MELO3C015144, MELO3C015145, MELO3C015147, MELO3C015169, MELO3C015170, MELO3C015172, MELO3C015192, MELO3C015211, MELO3C015212, MELO3C015217, MELO3C015226, MELO3C015229, MELO3C015236, MELO3C015302, MELO3C015306, MELO3C015307, MELO3C015329, MELO3C015345, MELO3C015352, MELO3C015385,
MELO3C015407, MELO3C015408, MELO3C015412, MELO3C015420, MELO3C015441, MELO3C015446, MELO3C015447, MELO3C015451, MELO3C015457, MELO3C015459, MELO3C015498, MELO3C015507, MELO3C015516, MELO3C015521, MELO3C015529, MELO3C015531, MELO3C015535, MELO3C015543, MELO3C015566, MELO3C015601, MELO3C015613, MELO3C015630, MELO3C015637, MELO3C015652, MELO3C015671,
MELO3C015672, MELO3C015673, MELO3C015675, MELO3C015680, MELO3C015690, MELO3C015697, MELO3C015705, MELO3C015710, MELO3C015712, MELO3C015726, MELO3C015727, MELO3C015729, MELO3C015734, MELO3C015737, MELO3C015764, MELO3C015768, MELO3C015772, MELO3C015785, MELO3C015803, MELO3C015808, MELO3C015817, MELO3C015818, MELO3C015822, MELO3C015839, MELO3C015844,
MELO3C015846, MELO3C015851, MELO3C015859, MELO3C015864, MELO3C015868, MELO3C015927, MELO3C015934, MELO3C015941, MELO3C015943, MELO3C015945, MELO3C015946, MELO3C015947, MELO3C015958, MELO3C015962, MELO3C015983, MELO3C015989, MELO3C015991, MELO3C015995, MELO3C016005, MELO3C016006, MELO3C016049, MELO3C016060, MELO3C016075, MELO3C016088, MELO3C016105,
MELO3C016107, MELO3C016110, MELO3C016146, MELO3C016149, MELO3C016157, MELO3C016165, MELO3C016192, MELO3C016200, MELO3C016215, MELO3C016221, MELO3C016231, MELO3C016235, MELO3C016242, MELO3C016244, MELO3C016249, MELO3C016250, MELO3C016263, MELO3C016267, MELO3C016268, MELO3C016271, MELO3C016282, MELO3C016283, MELO3C016288, MELO3C016310, MELO3C016311,
MELO3C016314, MELO3C016317, MELO3C016319, MELO3C016323, MELO3C016326, MELO3C016327, MELO3C016336, MELO3C016342, MELO3C016347, MELO3C016352, MELO3C016360, MELO3C016377, MELO3C016385, MELO3C016386, MELO3C016387, MELO3C016391, MELO3C016400, MELO3C016403, MELO3C016404, MELO3C016414, MELO3C016458, MELO3C016460, MELO3C016474, MELO3C016484, MELO3C016485,
MELO3C016496, MELO3C016518, MELO3C016526, MELO3C016559, MELO3C016560, MELO3C016563, MELO3C016574, MELO3C016579, MELO3C016598, MELO3C016601, MELO3C016603, MELO3C016607, MELO3C016608, MELO3C016613, MELO3C016618, MELO3C016619, MELO3C016626, MELO3C016631, MELO3C016658, MELO3C016669, MELO3C016671, MELO3C016688, MELO3C016696, MELO3C016698, MELO3C016701,
MELO3C016725, MELO3C016734, MELO3C016740, MELO3C016743, MELO3C016764, MELO3C016778, MELO3C016788, MELO3C016803, MELO3C016810, MELO3C016827, MELO3C016828, MELO3C016844, MELO3C016861, MELO3C016886, MELO3C016887, MELO3C016896, MELO3C016899, MELO3C016901, MELO3C016908, MELO3C016915, MELO3C016926, MELO3C016928, MELO3C016930, MELO3C016931, MELO3C016935,
MELO3C016941, MELO3C016942, MELO3C016947, MELO3C016953, MELO3C016962, MELO3C016998, MELO3C017018, MELO3C017020, MELO3C017022, MELO3C017029, MELO3C017030, MELO3C017061, MELO3C017075, MELO3C017083, MELO3C017111, MELO3C017112, MELO3C017122, MELO3C017132, MELO3C017134, MELO3C017135, MELO3C017136, MELO3C017147, MELO3C017149, MELO3C017189, MELO3C017190,
MELO3C017193, MELO3C017196, MELO3C017198, MELO3C017199, MELO3C017206, MELO3C017215, MELO3C017218, MELO3C017219, MELO3C017228, MELO3C017233, MELO3C017258, MELO3C017260, MELO3C017262, MELO3C017266, MELO3C017273, MELO3C017283, MELO3C017315, MELO3C017320, MELO3C017321, MELO3C017322, MELO3C017324, MELO3C017325, MELO3C017326, MELO3C017355, MELO3C017359,
MELO3C017379, MELO3C017384, MELO3C017385, MELO3C017387, MELO3C017396, MELO3C017399, MELO3C017417, MELO3C017431, MELO3C017448, MELO3C017468, MELO3C017473, MELO3C017474, MELO3C017500, MELO3C017518, MELO3C017523, MELO3C017524, MELO3C017528, MELO3C017540, MELO3C017544, MELO3C017553, MELO3C017563, MELO3C017568, MELO3C017570, MELO3C017571, MELO3C017594,
MELO3C017597, MELO3C017599, MELO3C017611, MELO3C017642, MELO3C017649, MELO3C017672, MELO3C017693, MELO3C017697, MELO3C017698, MELO3C017711, MELO3C017728, MELO3C017741, MELO3C017743, MELO3C017745, MELO3C017747, MELO3C017748, MELO3C017759, MELO3C017780, MELO3C017791, MELO3C017795, MELO3C017799, MELO3C017800, MELO3C017803, MELO3C017809, MELO3C017811,
MELO3C017817, MELO3C017824, MELO3C017828, MELO3C017830, MELO3C017840, MELO3C017842, MELO3C017853, MELO3C017862, MELO3C017863, MELO3C017879, MELO3C017904, MELO3C017925, MELO3C017928, MELO3C017935, MELO3C017949, MELO3C017953, MELO3C017955, MELO3C017956, MELO3C017967, MELO3C017973, MELO3C017983, MELO3C018000, MELO3C018006, MELO3C018018, MELO3C018025,
MELO3C018043, MELO3C018047, MELO3C018055, MELO3C018063, MELO3C018067, MELO3C018080, MELO3C018093, MELO3C018097, MELO3C018103, MELO3C018142, MELO3C018155, MELO3C018164, MELO3C018177, MELO3C018181, MELO3C018183, MELO3C018184, MELO3C018185, MELO3C018192, MELO3C018199, MELO3C018202, MELO3C018238, MELO3C018240, MELO3C018261, MELO3C018271, MELO3C018281,
MELO3C018290, MELO3C018305, MELO3C018311, MELO3C018318, MELO3C018334, MELO3C018335, MELO3C018337, MELO3C018357, MELO3C018358, MELO3C018380, MELO3C018389, MELO3C018427, MELO3C018434, MELO3C018435, MELO3C018440, MELO3C018451, MELO3C018456, MELO3C018462, MELO3C018463, MELO3C018552, MELO3C018572, MELO3C018585, MELO3C018587, MELO3C018602, MELO3C018617,
MELO3C018618, MELO3C018640, MELO3C018641, MELO3C018648, MELO3C018653, MELO3C018665, MELO3C018674, MELO3C018676, MELO3C018687, MELO3C018689, MELO3C018695, MELO3C018705, MELO3C018711, MELO3C018728, MELO3C018729, MELO3C018743, MELO3C018744, MELO3C018746, MELO3C018759, MELO3C018766, MELO3C018778, MELO3C018779, MELO3C018787, MELO3C018790, MELO3C018800,
MELO3C018808, MELO3C018820, MELO3C018825, MELO3C018827, MELO3C018837, MELO3C018847, MELO3C018852, MELO3C018885, MELO3C018893, MELO3C018894, MELO3C018899, MELO3C018900, MELO3C018909, MELO3C018915, MELO3C018921, MELO3C018924, MELO3C018957, MELO3C018967, MELO3C019010, MELO3C019017, MELO3C019033, MELO3C019038, MELO3C019050, MELO3C019051, MELO3C019060,
MELO3C019063, MELO3C019068, MELO3C019085, MELO3C019095, MELO3C019114, MELO3C019122, MELO3C019124, MELO3C019145, MELO3C019147, MELO3C019153, MELO3C019194, MELO3C019196, MELO3C019218, MELO3C019220, MELO3C019232, MELO3C019233, MELO3C019238, MELO3C019240, MELO3C019241, MELO3C019242, MELO3C019243, MELO3C019246, MELO3C019251, MELO3C019252, MELO3C019257,
MELO3C019259, MELO3C019269, MELO3C019278, MELO3C019291, MELO3C019292, MELO3C019299, MELO3C019306, MELO3C019317, MELO3C019322, MELO3C019352, MELO3C019354, MELO3C019367, MELO3C019370, MELO3C019371, MELO3C019374, MELO3C019385, MELO3C019386, MELO3C019394, MELO3C019399, MELO3C019401, MELO3C019467, MELO3C019468, MELO3C019481, MELO3C019490, MELO3C019510,
MELO3C019515, MELO3C019524, MELO3C019528, MELO3C019540, MELO3C019551, MELO3C019552, MELO3C019569, MELO3C019570, MELO3C019585, MELO3C019597, MELO3C019607, MELO3C019609, MELO3C019635, MELO3C019644, MELO3C019649, MELO3C019650, MELO3C019675, MELO3C019683, MELO3C019684, MELO3C019701, MELO3C019718, MELO3C019733, MELO3C019745, MELO3C019747, MELO3C019783,
MELO3C019792, MELO3C019794, MELO3C019798, MELO3C019800, MELO3C019809, MELO3C019814, MELO3C019820, MELO3C019836, MELO3C019850, MELO3C019851, MELO3C019853, MELO3C019857, MELO3C019859, MELO3C019861, MELO3C019869, MELO3C019870, MELO3C019874, MELO3C019876, MELO3C019883, MELO3C019897, MELO3C019902, MELO3C019914, MELO3C019940, MELO3C019943, MELO3C019951,
MELO3C019953, MELO3C019962, MELO3C019976, MELO3C019986, MELO3C020014, MELO3C020025, MELO3C020040, MELO3C020043, MELO3C020050, MELO3C020053, MELO3C020060, MELO3C020061, MELO3C020068, MELO3C020069, MELO3C020074, MELO3C020079, MELO3C020087, MELO3C020088, MELO3C020105, MELO3C020109, MELO3C020110, MELO3C020129, MELO3C020150, MELO3C020153, MELO3C020163,
MELO3C020193, MELO3C020198, MELO3C020201, MELO3C020208, MELO3C020209, MELO3C020211, MELO3C020219, MELO3C020238, MELO3C020262, MELO3C020289, MELO3C020293, MELO3C020324, MELO3C020326, MELO3C020327, MELO3C020353, MELO3C020370, MELO3C020375, MELO3C020379, MELO3C020400, MELO3C020401, MELO3C020404, MELO3C020445, MELO3C020446, MELO3C020467, MELO3C020489,
MELO3C020505, MELO3C020506, MELO3C020521, MELO3C020522, MELO3C020543, MELO3C020547, MELO3C020550, MELO3C020552, MELO3C020555, MELO3C020558, MELO3C020560, MELO3C020572, MELO3C020581, MELO3C020596, MELO3C020598, MELO3C020611, MELO3C020614, MELO3C020618, MELO3C020630, MELO3C020631, MELO3C020633, MELO3C020638, MELO3C020655, MELO3C020662, MELO3C020666,
MELO3C020675, MELO3C020684, MELO3C020714, MELO3C020718, MELO3C020725, MELO3C020737, MELO3C020747, MELO3C020790, MELO3C020795, MELO3C020801, MELO3C020826, MELO3C020863, MELO3C020869, MELO3C020873, MELO3C020878, MELO3C020890, MELO3C020915, MELO3C020917, MELO3C020918, MELO3C020920, MELO3C020940, MELO3C020948, MELO3C020949, MELO3C020953, MELO3C020956,
MELO3C020978, MELO3C020981, MELO3C020988, MELO3C021007, MELO3C021027, MELO3C021034, MELO3C021039, MELO3C021068, MELO3C021089, MELO3C021094, MELO3C021102, MELO3C021125, MELO3C021128, MELO3C021144, MELO3C021183, MELO3C021209, MELO3C021237, MELO3C021256, MELO3C021273, MELO3C021281, MELO3C021312, MELO3C021319, MELO3C021323, MELO3C021332, MELO3C021339,
MELO3C021342, MELO3C021357, MELO3C021384, MELO3C021391, MELO3C021392, MELO3C021398, MELO3C021401, MELO3C021424, MELO3C021455, MELO3C021482, MELO3C021486, MELO3C021489, MELO3C021490, MELO3C021514, MELO3C021516, MELO3C021530, MELO3C021531, MELO3C021534, MELO3C021537, MELO3C021542, MELO3C021558, MELO3C021585, MELO3C021605, MELO3C021606, MELO3C021607,
MELO3C021631, MELO3C021635, MELO3C021656, MELO3C021657, MELO3C021666, MELO3C021674, MELO3C021682, MELO3C021693, MELO3C021706, MELO3C021710, MELO3C021732, MELO3C021748, MELO3C021808, MELO3C021828, MELO3C021830, MELO3C021845, MELO3C021846, MELO3C021848, MELO3C021887, MELO3C021891, MELO3C021906, MELO3C021909, MELO3C021910, MELO3C021916, MELO3C021925,
MELO3C021942, MELO3C021956, MELO3C021957, MELO3C021958, MELO3C021962, MELO3C021964, MELO3C021967, MELO3C021982, MELO3C021988, MELO3C021989, MELO3C021994, MELO3C022013, MELO3C022049, MELO3C022056, MELO3C022057, MELO3C022058, MELO3C022066, MELO3C022075, MELO3C022076, MELO3C022090, MELO3C022117, MELO3C022128, MELO3C022135, MELO3C022147, MELO3C022172,
MELO3C022182, MELO3C022226, MELO3C022233, MELO3C022250, MELO3C022252, MELO3C022264, MELO3C022269, MELO3C022270, MELO3C022281, MELO3C022342, MELO3C022347, MELO3C022352, MELO3C022355, MELO3C022356, MELO3C022359, MELO3C022380, MELO3C022389, MELO3C022395, MELO3C022397, MELO3C022401, MELO3C022402, MELO3C022409, MELO3C022419, MELO3C022421, MELO3C022425,
MELO3C022428, MELO3C022431, MELO3C022433, MELO3C022472, MELO3C022475, MELO3C022505, MELO3C022508, MELO3C022512, MELO3C022513, MELO3C022532, MELO3C022547, MELO3C022555, MELO3C022563, MELO3C022571, MELO3C022576, MELO3C022578, MELO3C022595, MELO3C022601, MELO3C022621, MELO3C022623, MELO3C022628, MELO3C022629, MELO3C022630, MELO3C022641, MELO3C022646,
MELO3C022678, MELO3C022704, MELO3C022705, MELO3C022710, MELO3C022729, MELO3C022730, MELO3C022731, MELO3C022754, MELO3C022766, MELO3C022777, MELO3C022778, MELO3C022781, MELO3C022790, MELO3C022796, MELO3C022797, MELO3C022798, MELO3C022831, MELO3C022835, MELO3C022838, MELO3C022839, MELO3C022840, MELO3C022845, MELO3C022857, MELO3C022859, MELO3C022865,
MELO3C022869, MELO3C022873, MELO3C022878, MELO3C022879, MELO3C022880, MELO3C022903, MELO3C022922, MELO3C022931, MELO3C022952, MELO3C022955, MELO3C022956, MELO3C022967, MELO3C022969, MELO3C022982, MELO3C022991, MELO3C023008, MELO3C023012, MELO3C023021, MELO3C023025, MELO3C023026, MELO3C023036, MELO3C023055, MELO3C023074, MELO3C023086, MELO3C023094,
MELO3C023100, MELO3C023104, MELO3C023111, MELO3C023117, MELO3C023127, MELO3C023129, MELO3C023136, MELO3C023139, MELO3C023143, MELO3C023145, MELO3C023159, MELO3C023162, MELO3C023164, MELO3C023165, MELO3C023167, MELO3C023169, MELO3C023170, MELO3C023171, MELO3C023174, MELO3C023175, MELO3C023179, MELO3C023184, MELO3C023186, MELO3C023198, MELO3C023205,
MELO3C023215, MELO3C023218, MELO3C023229, MELO3C023241, MELO3C023248, MELO3C023253, MELO3C023254, MELO3C023256, MELO3C023257, MELO3C023266, MELO3C023271, MELO3C023289, MELO3C023290, MELO3C023304, MELO3C023305, MELO3C023306, MELO3C023308, MELO3C023309, MELO3C023326, MELO3C023341, MELO3C023353, MELO3C023356, MELO3C023360, MELO3C023377, MELO3C023381,
MELO3C023388, MELO3C023391, MELO3C023395, MELO3C023397, MELO3C023398, MELO3C023414, MELO3C023416, MELO3C023420, MELO3C023428, MELO3C023435, MELO3C023454, MELO3C023460, MELO3C023463, MELO3C023482, MELO3C023495, MELO3C023509, MELO3C023516, MELO3C023519, MELO3C023538, MELO3C023542, MELO3C023549, MELO3C023551, MELO3C023555, MELO3C023565, MELO3C023570,
MELO3C023578, MELO3C023589, MELO3C023598, MELO3C023626, MELO3C023634, MELO3C023636, MELO3C023645, MELO3C023652, MELO3C023655, MELO3C023662, MELO3C023663, MELO3C023677, MELO3C023679, MELO3C023680, MELO3C023687, MELO3C023701, MELO3C023729, MELO3C023750, MELO3C023754, MELO3C023761, MELO3C023765, MELO3C023769, MELO3C023770, MELO3C023773, MELO3C023784,
MELO3C023791, MELO3C023792, MELO3C023807, MELO3C023812, MELO3C023827, MELO3C023831, MELO3C023847, MELO3C023868, MELO3C023871, MELO3C023877, MELO3C023879, MELO3C023884, MELO3C023885, MELO3C023888, MELO3C023891, MELO3C023892, MELO3C023895, MELO3C023910, MELO3C023928, MELO3C023932, MELO3C023934, MELO3C023935, MELO3C023938, MELO3C023963, MELO3C023975,
MELO3C023985, MELO3C023999, MELO3C024000, MELO3C024007, MELO3C024014, MELO3C024022, MELO3C024027, MELO3C024031, MELO3C024038, MELO3C024062, MELO3C024066, MELO3C024071, MELO3C024072, MELO3C024075, MELO3C024091, MELO3C024098, MELO3C024114, MELO3C024116, MELO3C024118, MELO3C024131, MELO3C024134, MELO3C024143, MELO3C024144, MELO3C024145, MELO3C024155,
MELO3C024158, MELO3C024178, MELO3C024180, MELO3C024197, MELO3C024203, MELO3C024204, MELO3C024216, MELO3C024219, MELO3C024231, MELO3C024258, MELO3C024299, MELO3C024301, MELO3C024306, MELO3C024322, MELO3C024327, MELO3C024357, MELO3C024366, MELO3C024367, MELO3C024387, MELO3C024395, MELO3C024404, MELO3C024438, MELO3C024451, MELO3C024484, MELO3C024496,
MELO3C024500, MELO3C024506, MELO3C024524, MELO3C024530, MELO3C024537, MELO3C024570, MELO3C024572, MELO3C024574, MELO3C024577, MELO3C024587, MELO3C024594, MELO3C024609, MELO3C024615, MELO3C024622, MELO3C024653, MELO3C024664, MELO3C024693, MELO3C024710, MELO3C024721, MELO3C024737, MELO3C024739, MELO3C024745, MELO3C024747, MELO3C024748, MELO3C024770,
MELO3C024775, MELO3C024792, MELO3C024797, MELO3C024798, MELO3C024801, MELO3C024825, MELO3C024829, MELO3C024834, MELO3C024840, MELO3C024854, MELO3C024863, MELO3C024872, MELO3C024890, MELO3C024903, MELO3C024920, MELO3C024934, MELO3C024951, MELO3C024959, MELO3C024981, MELO3C024982, MELO3C024988, MELO3C024989, MELO3C024996, MELO3C024999, MELO3C025014,
MELO3C025032, MELO3C025037, MELO3C025051, MELO3C025055, MELO3C025075, MELO3C025085, MELO3C025100, MELO3C025123, MELO3C025130, MELO3C025136, MELO3C025137, MELO3C025138, MELO3C025141, MELO3C025145, MELO3C025146, MELO3C025152, MELO3C025160, MELO3C025163, MELO3C025164, MELO3C025165, MELO3C025166, MELO3C025187, MELO3C025200, MELO3C025202, MELO3C025204,
MELO3C025206, MELO3C025212, MELO3C025213, MELO3C025220, MELO3C025233, MELO3C025251, MELO3C025270, MELO3C025290, MELO3C025292, MELO3C025297, MELO3C025324, MELO3C025332, MELO3C025360, MELO3C025362, MELO3C025383, MELO3C025401, MELO3C025407, MELO3C025423, MELO3C025430, MELO3C025435, MELO3C025436, MELO3C025440, MELO3C025443, MELO3C025450, MELO3C025469,
MELO3C025504, MELO3C025505, MELO3C025506, MELO3C025512, MELO3C025517, MELO3C025529, MELO3C025576, MELO3C025581, MELO3C025584, MELO3C025591, MELO3C025605, MELO3C025608, MELO3C025611, MELO3C025616, MELO3C025620, MELO3C025623, MELO3C025644, MELO3C025655, MELO3C025658, MELO3C025671, MELO3C025681, MELO3C025686, MELO3C025703, MELO3C025706, MELO3C025709,
MELO3C025716, MELO3C025719, MELO3C025738, MELO3C025739, MELO3C025761, MELO3C025800, MELO3C025808, MELO3C025823, MELO3C025852, MELO3C025855, MELO3C025856, MELO3C025858, MELO3C025859, MELO3C025872, MELO3C025875, MELO3C025878, MELO3C025893, MELO3C025897, MELO3C025907, MELO3C025914, MELO3C025950, MELO3C025971, MELO3C025983, MELO3C025986, MELO3C025988,
MELO3C025992, MELO3C025997, MELO3C026008, MELO3C026017, MELO3C026019, MELO3C026031, MELO3C026032, MELO3C026034, MELO3C026047, MELO3C026062, MELO3C026078, MELO3C026081, MELO3C026083, MELO3C026100, MELO3C026105, MELO3C026113, MELO3C026115, MELO3C026120, MELO3C026127, MELO3C026128, MELO3C026141, MELO3C026154, MELO3C026157, MELO3C026187, MELO3C026205,
MELO3C026210, MELO3C026214, MELO3C026229, MELO3C026234, MELO3C026237, MELO3C026243, MELO3C026253, MELO3C026261, MELO3C026285, MELO3C026288, MELO3C026291, MELO3C026299, MELO3C026303, MELO3C026311, MELO3C026312, MELO3C026316, MELO3C026322, MELO3C026329, MELO3C026332, MELO3C026342, MELO3C026365, MELO3C026372, MELO3C026376, MELO3C026378, MELO3C026393,
MELO3C026402, MELO3C026405, MELO3C026407, MELO3C026408, MELO3C026426, MELO3C026429, MELO3C026430, MELO3C026459, MELO3C026496, MELO3C026510, MELO3C026514, MELO3C026515, MELO3C026516, MELO3C026525, MELO3C026529, MELO3C026531, MELO3C026543, MELO3C026545, MELO3C026546, MELO3C026551, MELO3C026573, MELO3C026581, MELO3C026591, MELO3C026609, MELO3C026611,
MELO3C026620, MELO3C026634, MELO3C026645, MELO3C026655, MELO3C026693, MELO3C026694, MELO3C026729, MELO3C026746, MELO3C026751, MELO3C026772, MELO3C026781, MELO3C026792, MELO3C026802, MELO3C026817, MELO3C026829, MELO3C026832, MELO3C026838, MELO3C026840, MELO3C026842, MELO3C026856, MELO3C026857, MELO3C026858, MELO3C026861, MELO3C026863, MELO3C026864,
MELO3C026872, MELO3C026884, MELO3C026891, MELO3C026893, MELO3C026915, MELO3C026946, MELO3C026954, MELO3C026961, MELO3C026965, MELO3C026986, MELO3C026994, MELO3C026999, MELO3C027001, MELO3C027011, MELO3C027012, MELO3C027020, MELO3C027029, MELO3C027037, MELO3C027038, MELO3C027042, MELO3C027046, MELO3C027048, MELO3C027060, MELO3C027062, MELO3C027068,
MELO3C027077, MELO3C027084, MELO3C027086, MELO3C027087, MELO3C027095, MELO3C027096, MELO3C027112, MELO3C027129, MELO3C027147, MELO3C027156, MELO3C027157, MELO3C027166, MELO3C027186, MELO3C027190, MELO3C027195, MELO3C027196, MELO3C027199, MELO3C027224, MELO3C027249, MELO3C027251, MELO3C027264, MELO3C027279, MELO3C027280, MELO3C027287, MELO3C027327,
MELO3C027328, MELO3C027333, MELO3C027334, MELO3C027335, MELO3C027342, MELO3C027361, MELO3C027364, MELO3C027375, MELO3C027397, MELO3C027412, MELO3C027419, MELO3C027422
